Organism: Powellomyces hirtus. Proteins placed by automatic annotation (unreviewed entries).

Sub-pathway: glutathione from L-cysteine and L-glutamate
Step 1 of 2: glutamate--cysteine ligase (EC 6.3.2.2). Genes: GSH1 (PhCBS80983_g00171, A0A507EGS8)
  L-cysteine + L-glutamate + ATP = gamma-L-glutamyl-L-cysteine + ADP + phosphate + H(+) [RHEA:13285]
Step 2 of 2: glutathione synthase (EC 6.3.2.3). Genes: GSH2 (PhCBS80983_g00065, A0A507EGT7)
  gamma-L-glutamyl-L-cysteine + glycine + ATP = glutathione + ADP + phosphate + H(+) [RHEA:13557]

Pathway: glutathione biosynthesis (sulfur metabolism) in Powellomyces hirtus.
